Hypericibacter-adhaerens (paromita98/RECONSTRUCTION-OF-GENOME-SCALE-METABOLIC-MODEL): PWY-8427
Organism: Hypericibacter adhaerens
25 reactions and 9 genes.

- (R)-3-Hydroxybutanoyl-[acyl-carrier protein] => H2O + But-2-enoyl-[acyl-carrier protein] in the cytosol. (3R)-3-Hydroxybutanoyl-[acyl-carrier-protein] hydro-lyase (EC 4.2.1.59, 4.2.1.58, 4.2.1.60, 4.2.1.61), no gene assigned.
- (R)-3-Hydroxyacyl-[acyl-carrier protein] <=> H2O + But-2-enoyl-[acyl-carrier protein] in the cytosol. 3-hydroxyacyl-[acyl-carrier-protein] dehydratase (n-C4:0) (EC 4.2.1.59, 4.2.1.58, 4.2.1.60, 4.2.1.61), no gene assigned.
- D-3-Hydroxyhexanoyl-[acp] <=> H2O + (2E)-Hexenoyl-[acp] in the cytosol. (3R)-3-Hydroxybutanoyl-[acyl-carrier-protein] hydro-lyase (EC 2.3.1.86), encoded by NZ_CP042582_1_1697096_1695576 or NZ_CP042582_1_1995473_1993839 or NZ_CP042582_1_2421667_2423262 or NZ_CP042582_1_289610_288066 or NZ_CP042582_1_3287269_3285674 or NZ_CP042582_1_4995552_4996958 or NZ_CP042582_1_5306979_5308640 or NZ_CP042582_1_5761636_5760167.
- R-3-hydroxypalmitoyl-acyl-carrierprotein- <=> H2O + (2E)-Hexadecenoyl-[acp] in the cytosol. (3R)-3-Hydroxypalmitoyl-[acyl-carrier-protein] hydro-lyase (EC 2.3.1.86), encoded by NZ_CP042582_1_1697096_1695576 or NZ_CP042582_1_1995473_1993839 or NZ_CP042582_1_2421667_2423262 or NZ_CP042582_1_289610_288066 or NZ_CP042582_1_3287269_3285674 or NZ_CP042582_1_4995552_4996958 or NZ_CP042582_1_5306979_5308640 or NZ_CP042582_1_5761636_5760167.
- (R)-3-Hydroxyoctanoyl-[acyl-carrier protein] => H2O + (2E)-Octenoyl-[acp] in the cytosol. (3R)-3-Hydroxybutanoyl-[acyl-carrier-protein] hydro-lyase (EC 2.3.1.86), encoded by NZ_CP042582_1_1697096_1695576 or NZ_CP042582_1_1995473_1993839 or NZ_CP042582_1_2421667_2423262 or NZ_CP042582_1_289610_288066 or NZ_CP042582_1_3287269_3285674 or NZ_CP042582_1_4995552_4996958 or NZ_CP042582_1_5306979_5308640 or NZ_CP042582_1_5761636_5760167.
- HMA <=> H2O + (2E)-Tetradecenoyl-[acp] in the cytosol. (3R)-3-Hydroxypalmitoyl-[acyl-carrier-protein] hydro-lyase (EC 2.3.1.86), encoded by NZ_CP042582_1_1697096_1695576 or NZ_CP042582_1_1995473_1993839 or NZ_CP042582_1_2421667_2423262 or NZ_CP042582_1_289610_288066 or NZ_CP042582_1_3287269_3285674 or NZ_CP042582_1_4995552_4996958 or NZ_CP042582_1_5306979_5308640 or NZ_CP042582_1_5761636_5760167.
- NADP + R-3-hydroxypalmitoyl-acyl-carrierprotein- <=> H+ + NADPH + 3-oxohexadecanoyl-acp in the cytosol. (3R)-3-Hydroxypalmitoyl-[acyl-carrier-protein]:NADP+ oxidoreductase (EC 2.3.1.86), encoded by NZ_CP042582_1_1697096_1695576 or NZ_CP042582_1_1995473_1993839 or NZ_CP042582_1_2421667_2423262 or NZ_CP042582_1_289610_288066 or NZ_CP042582_1_3287269_3285674 or NZ_CP042582_1_3499693_3498959 or NZ_CP042582_1_4995552_4996958 or NZ_CP042582_1_5306979_5308640 or NZ_CP042582_1_5761636_5760167.
- NADP + D-3-Hydroxyhexanoyl-[acp] <=> H+ + NADPH + 3-Oxohexanoyl-[acp] in the cytosol. (3R)-3-Hydroxyhexanoyl-[acyl-carrier-protein]:NADP+ oxidoreductase (EC 2.3.1.86), encoded by NZ_CP042582_1_1697096_1695576 or NZ_CP042582_1_1995473_1993839 or NZ_CP042582_1_2421667_2423262 or NZ_CP042582_1_289610_288066 or NZ_CP042582_1_3287269_3285674 or NZ_CP042582_1_3499693_3498959 or NZ_CP042582_1_4995552_4996958 or NZ_CP042582_1_5306979_5308640 or NZ_CP042582_1_5761636_5760167.
- H+ + NADPH + 3-oxodecanoyl-acp => NADP + (R)-3-Hydroxydecanoyl-[acyl-carrier protein] in the cytosol. (3R)-3-Hydroxydecanoyl-[acyl-carrier-protein]:NADP+ oxidoreductase (EC 2.3.1.86), encoded by NZ_CP042582_1_1697096_1695576 or NZ_CP042582_1_1995473_1993839 or NZ_CP042582_1_2421667_2423262 or NZ_CP042582_1_289610_288066 or NZ_CP042582_1_3287269_3285674 or NZ_CP042582_1_3499693_3498959 or NZ_CP042582_1_4995552_4996958 or NZ_CP042582_1_5306979_5308640 or NZ_CP042582_1_5761636_5760167.
- (R)-3-Hydroxydecanoyl-[acyl-carrier protein] <=> H2O + (2E)-Decenoyl-[acp] in the cytosol. (3R)-3-Hydroxybutanoyl-[acyl-carrier-protein] hydro-lyase (EC 2.3.1.86), encoded by NZ_CP042582_1_1697096_1695576 or NZ_CP042582_1_1995473_1993839 or NZ_CP042582_1_2421667_2423262 or NZ_CP042582_1_289610_288066 or NZ_CP042582_1_3287269_3285674 or NZ_CP042582_1_4995552_4996958 or NZ_CP042582_1_5306979_5308640 or NZ_CP042582_1_5761636_5760167.
- NADP + (R)-3-Hydroxybutanoyl-[acyl-carrier protein] <=> H+ + NADPH + Acetoacetyl-ACP in the cytosol. (3R)-3-Hydroxybutanoyl-[acyl-carrier protein]:NADP+ oxidoreductase (EC 2.3.1.86), encoded by NZ_CP042582_1_1697096_1695576 or NZ_CP042582_1_1995473_1993839 or NZ_CP042582_1_2421667_2423262 or NZ_CP042582_1_289610_288066 or NZ_CP042582_1_3287269_3285674 or NZ_CP042582_1_3499693_3498959 or NZ_CP042582_1_4995552_4996958 or NZ_CP042582_1_5306979_5308640 or NZ_CP042582_1_5761636_5760167.
- NADP + D-3-Hydroxydodecanoyl-[acp] <=> H+ + NADPH + 3-oxododecanoyl-acp in the cytosol. (3R)-3-Hydroxydodecanoyl-[acyl-carrier-protein]:NADP+ oxidoreductase (EC 2.3.1.86), encoded by NZ_CP042582_1_1697096_1695576 or NZ_CP042582_1_1995473_1993839 or NZ_CP042582_1_2421667_2423262 or NZ_CP042582_1_289610_288066 or NZ_CP042582_1_3287269_3285674 or NZ_CP042582_1_3499693_3498959 or NZ_CP042582_1_4995552_4996958 or NZ_CP042582_1_5306979_5308640 or NZ_CP042582_1_5761636_5760167.
- NADP + (R)-3-Hydroxyoctanoyl-[acyl-carrier protein] <=> H+ + NADPH + 3-oxooctanoyl-acp in the cytosol. (3R)-3-Hydroxyoctanoyl-[acyl-carrier-protein]:NADP+ oxidoreductase (EC 2.3.1.86), encoded by NZ_CP042582_1_1697096_1695576 or NZ_CP042582_1_1995473_1993839 or NZ_CP042582_1_2421667_2423262 or NZ_CP042582_1_289610_288066 or NZ_CP042582_1_3287269_3285674 or NZ_CP042582_1_3499693_3498959 or NZ_CP042582_1_4995552_4996958 or NZ_CP042582_1_5306979_5308640 or NZ_CP042582_1_5761636_5760167.
- NADP + HMA <=> H+ + NADPH + 3-oxotetradecanoyl-acp in the cytosol. (3R)-3-Hydroxytetradecanoyl-[acyl-carrier-protein]:NADP+ oxidoreductase (EC 2.3.1.86), encoded by NZ_CP042582_1_1697096_1695576 or NZ_CP042582_1_1995473_1993839 or NZ_CP042582_1_2421667_2423262 or NZ_CP042582_1_289610_288066 or NZ_CP042582_1_3287269_3285674 or NZ_CP042582_1_3499693_3498959 or NZ_CP042582_1_4995552_4996958 or NZ_CP042582_1_5306979_5308640 or NZ_CP042582_1_5761636_5760167.
- R-3-hydroxypalmitoyl-acyl-carrierprotein- <=> H2O + 2-Hexadecenoyl-[acyl-carrier protein] in the cytosol. (3R)-3-Hydroxypalmitoyl-[acyl-carrier protein] hydro-lyase (EC 4.2.1.59, 4.2.1.58, 4.2.1.60, 4.2.1.61), no gene assigned.
- H+ + NADPH + 3-oxo-cis-dodec-5-enoyl-[acyl-carrier protein] <=> NADP + (R)-3-hydroxy-cis-dodec-5-enoyl-[acyl-carrier protein] in the cytosol. 3-oxoacyl-[acyl-carrier-protein] reductase (n-C12:1) (EC 1.1.1.100), encoded by NZ_CP042582_1_3499693_3498959.
- (R)-3-hydroxy-cis-dodec-5-enoyl-[acyl-carrier protein] => H2O + trans-3-cis-5-dodecenoyl-[acyl-carrier protein] in the cytosol. 3-hydroxyacyl-[acyl-carrier-protein] dehydratase (n-C12:1) (EC 4.2.1.59, 4.2.1.58, 4.2.1.60, 4.2.1.61), no gene assigned.
- H+ + NADPH + 3-oxo-cis-myristol-7-eoyl-[acyl-carrier protein] <=> NADP + (R)-3-hydroxy-cis-myristol-7-eoyl-[acyl-carrier protein] in the cytosol. 3-oxoacyl-[acyl-carrier-protein] reductase (n-C14:1) (EC 1.1.1.100), encoded by NZ_CP042582_1_3499693_3498959.
- (R)-3-hydroxy-cis-myristol-7-eoyl-[acyl-carrier protein] => H2O + trans-3-cis-7-myristoleoyl-[acyl-carrier protein] in the cytosol. 3-hydroxyacyl-[acyl-carrier-protein] dehydratase (n-C14:1) (EC 4.2.1.59, 4.2.1.58, 4.2.1.60, 4.2.1.61), no gene assigned.
- H+ + NADPH + 3-oxo-cis-palm-9-eoyl-[acyl-carrier protein] <=> NADP + (R)-3-hydroxy-cis-palm-9-eoyl-[acyl-carrier protein] in the cytosol. 3-oxoacyl-[acyl-carrier-protein] reductase (n-C16:1) (EC 1.1.1.100), encoded by NZ_CP042582_1_3499693_3498959.
- (R)-3-hydroxy-cis-palm-9-eoyl-[acyl-carrier protein] => H2O + trans-3-cis-9-palmitoleoyl-[acyl-carrier protein] in the cytosol. 3-hydroxyacyl-[acyl-carrier-protein] dehydratase (n-C16:1) (EC 4.2.1.59, 4.2.1.58, 4.2.1.60, 4.2.1.61), no gene assigned.
- H+ + NADPH + 3-Oxooctadecanoyl-[acyl-carrier protein] <=> NADP + R-3-Hydroxyoctadecanoyl-acyl-carrierprotein- in the cytosol. 3-oxoacyl-[acyl-carrier-protein] reductase (n-C18:0) (EC 1.1.1.100), encoded by NZ_CP042582_1_3499693_3498959.
- R-3-Hydroxyoctadecanoyl-acyl-carrierprotein- => H2O + trans-octadec-2-enoyl-[acyl-carrier protein] in the cytosol. 3-hydroxyacyl-[acyl-carrier-protein] dehydratase (n-C18:0) (EC 4.2.1.59, 4.2.1.58, 4.2.1.60, 4.2.1.61), no gene assigned.
- H+ + NADPH + 3-oxo-cis-vacc-11-enoyl-[acyl-carrier protein] <=> NADP + (R)-3-hydroxy-cis-vacc-11-enoyl-[acyl-carrier protein] in the cytosol. 3-oxoacyl-[acyl-carrier-protein] reductase (n-C18:1) (EC 1.1.1.100), encoded by NZ_CP042582_1_3499693_3498959.
- (R)-3-hydroxy-cis-vacc-11-enoyl-[acyl-carrier protein] => H2O + trans-3-cis-11-vacceoyl-[acyl-carrier protein] in the cytosol. 3-hydroxyacyl-[acyl-carrier-protein] dehydratase (n-C18:1) (EC 4.2.1.59, 4.2.1.58, 4.2.1.60, 4.2.1.61), no gene assigned.